# N-Glycan biosynthesis - Aspergillus fischeri
KEGG pathway nfi00510
Organism: Aspergillus fischeri (Eukaryotes > Fungi > Ascomycetes > Eurotiomycetes)
Projected from a reference pathway through KEGG orthologs, so not all of it need apply to this organism.
Class: Metabolism > Glycan biosynthesis and metabolism

N-glycans or asparagine-linked glycans are major constituents of glycoproteins in eukaryotes. N-glycans are covalently attached to asparagine with the consensus sequence of Asn-X-Ser/Thr by an N-glycosidic bond, GlcNAc b1- Asn. Biosynthesis of N-glycans begins on the cytoplasmic face of the ER membrane with the transferase reaction of UDP-GlcNAc and the lipid-like precursor P-Dol (dolichol phosphate) to generate GlcNAc a1- PP-Dol. After sequential addition of monosaccharides by ALG glycosyltransferases, the N-glycan precursor is attached by the OST (oligosaccharyltransferase) complex to the polypeptide chain that is being synthesized and translocated through the ER membrane. The protein-bound N-glycan precursor is subsequently trimmed, extended, and modified in the ER and Golgi by a complex series of reactions catalyzed by membrane-bound glycosidases and glycosyltransferases. N-glycans thus synthesized are classified into three types: high-mannose type, complex type, and hybrid type. Defects in N-glycan biosynthesis lead to a variety of human diseases known as congenital disorders of glycosylation.

N-glycan precursor biosynthesis (module M00055, complete in this genome)
Step 1: Dolichyl phosphate => N-Acetyl-D-glucosaminyldiphosphodolichol. UDP-N-acetyl-alpha-D-glucosamine + Dolichyl phosphate <=> UMP + N-Acetyl-D-glucosaminyldiphosphodolichol (R05969, EC 2.7.8.15). Catalysed by UDP-N-acetylglucosamine--dolichyl-phosphate N-acetylglucosaminephosphotransferase: NFIA_086520.
Step 2: N-Acetyl-D-glucosaminyldiphosphodolichol => N,N'-Chitobiosyldiphosphodolichol. UDP-N-acetyl-D-glucosamine + N-Acetyl-D-glucosaminyldiphosphodolichol <=> UDP + N,N'-Chitobiosyldiphosphodolichol (R05970, EC 2.4.1.141). Catalysed by beta-1,4-N-acetylglucosaminyltransferase: NFIA_102950; beta-1,4-N-acetylglucosaminyltransferase: NFIA_052590.
Step 3: N,N'-Chitobiosyldiphosphodolichol => (GlcNAc)2 (Man)1 (PP-Dol)1. GDP-D-mannose + N,N'-Chitobiosyldiphosphodolichol <=> GDP + G00003 (R05972, EC 2.4.1.142). Catalysed by beta-1,4-mannosyltransferase: NFIA_060060.
Step 4: (GlcNAc)2 (Man)1 (PP-Dol)1 => (GlcNAc)2 (Man)2 (PP-Dol)1. GDP-D-mannose + G00003 <=> GDP + G00004 (R05973, EC 2.4.1.132). Catalysed by alpha-1,3/alpha-1,6-mannosyltransferase: NFIA_073820.
Step 5: (GlcNAc)2 (Man)2 (PP-Dol)1 => (GlcNAc)2 (Man)3 (PP-Dol)1. GDP-D-mannose + G00004 <=> GDP + G00005 (R06238, EC 2.4.1.257). Catalysed by alpha-1,3/alpha-1,6-mannosyltransferase: NFIA_073820.
Step 6: (GlcNAc)2 (Man)3 (PP-Dol)1 => (GlcNAc)2 (Man)4 (PP-Dol)1. G00005 + GDP-D-mannose <=> G10526 + GDP (R06127, EC 2.4.1.131). Catalysed by alpha-1,2-mannosyltransferase: NFIA_017800.
Step 7: (GlcNAc)2 (Man)4 (PP-Dol)1 => (GlcNAc)2 (Man)5 (PP-Dol)1. G10526 + GDP-D-mannose <=> G00006 + GDP (R06128, EC 2.4.1.131). Catalysed by alpha-1,2-mannosyltransferase: NFIA_017800.
Step 8: (GlcNAc)2 (Man)5 (PP-Dol)1 => (GlcNAc)2 (Man)6 (PP-Dol)1. Dolichyl phosphate D-mannose + G00006 <=> Dolichyl phosphate + G10595 (R06258, EC 2.4.1.258). Catalysed by alpha-1,3-mannosyltransferase: NFIA_075290.
Step 9: (GlcNAc)2 (Man)6 (PP-Dol)1 => (GlcNAc)2 (Man)7 (PP-Dol)1. Dolichyl phosphate D-mannose + G10595 <=> Dolichyl phosphate + G10596 (R06259, EC 2.4.1.259). Catalysed by alpha-1,2-mannosyltransferase: NFIA_011600.
Step 10: (GlcNAc)2 (Man)7 (PP-Dol)1 => (GlcNAc)2 (Man)8 (PP-Dol)1. Dolichyl phosphate D-mannose + G10596 <=> Dolichyl phosphate + G10597 (R06260, EC 2.4.1.260). Catalysed by alpha-1,6-mannosyltransferase: NFIA_103440.
Step 11: (GlcNAc)2 (Man)8 (PP-Dol)1 => (GlcNAc)2 (Man)9 (PP-Dol)1. Dolichyl phosphate D-mannose + G10597 <=> Dolichyl phosphate + G00007 (R06261, EC 2.4.1.261). Catalysed by alpha-1,2-mannosyltransferase: NFIA_011600.
Step 12: From the substrate of step 1: Dolichyl phosphate => Dolichyl beta-D-glucosyl phosphate. UDP-glucose + Dolichyl phosphate <=> UDP + Dolichyl beta-D-glucosyl phosphate (R01005, EC 2.4.1.117). Catalysed by dolichyl-phosphate beta-glucosyltransferase: NFIA_079090.
Step 13: Dolichyl beta-D-glucosyl phosphate + (GlcNAc)2 (Man)9 (PP-Dol)1 => (Glc)1 (GlcNAc)2 (Man)9 (PP-Dol)1. Dolichyl D-glucosyl phosphate + G00007 <=> Dolichyl phosphate + G10598 (R06262, EC 2.4.1.267). Catalysed by alpha-1,3-glucosyltransferase: NFIA_069450.
Step 14: (Glc)1 (GlcNAc)2 (Man)9 (PP-Dol)1 => (Glc)2 (GlcNAc)2 (Man)9 (PP-Dol)1. Dolichyl D-glucosyl phosphate + G10598 <=> Dolichyl phosphate + G10599 (R06263, EC 2.4.1.265). Catalysed by alpha-1,3-glucosyltransferase: NFIA_092090.
Step 15: (Glc)2 (GlcNAc)2 (Man)9 (PP-Dol)1 => (Glc)3 (GlcNAc)2 (Man)9 (PP-Dol)1. Dolichyl D-glucosyl phosphate + G10599 <=> Dolichyl phosphate + G00008 (R06264, EC 2.4.1.256). Catalysed by alpha-1,2-glucosyltransferase: NFIA_086370.

N-glycan precursor trimming (module M00073, complete in this genome)
Step 1: (Glc)3 (GlcNAc)2 (Man)9 (Asn)1 => (Glc)2 (GlcNAc)2 (Man)9 (Asn)1. H2O + G00009 <=> beta-D-Glucose + G00171 (R05979, EC 3.2.1.106). Catalysed by mannosyl-oligosaccharide glucosidase: NFIA_050730.
Step 2: (Glc)2 (GlcNAc)2 (Man)9 (Asn)1 => (Glc)1 (GlcNAc)2 (Man)9 (Asn)1. H2O + G00171 <=> D-Glucose + G00010 (R05980, EC 3.2.1.207). Catalysed by mannosyl-oligosaccharide alpha-1,3-glucosidase: NFIA_038610.
Step 3: (Glc)1 (GlcNAc)2 (Man)9 (Asn)1 => (GlcNAc)2 (Man)9 (Asn)1. H2O + G00010 <=> D-Glucose + G00011 (R05981, EC 3.2.1.207). Catalysed by mannosyl-oligosaccharide alpha-1,3-glucosidase: NFIA_038610.
Step 4: (GlcNAc)2 (Man)9 (Asn)1 => (GlcNAc)2 (Man)8 (Asn)1. H2O + G00011 <=> D-Mannose + G10694 (R06722, EC 3.2.1.209). Catalysed by endoplasmic reticulum Man9GlcNAc2 1,2-alpha-mannosidase: NFIA_052440.
Step 5: (GlcNAc)2 (Man)8 (Asn)1 => (GlcNAc)2 (Man)5 (Asn)1. G10694 + 3 H2O <=> G00012 + 3 D-Mannose (R12479, EC 3.2.1.113). Catalysed by mannosyl-oligosaccharide alpha-1,2-mannosidase: NFIA_005830, NFIA_010860, NFIA_058320, NFIA_105980.

Further reactions
* (Glc)3 (GlcNAc)2 (Man)9 (PP-Dol)1 + Protein asparagine => Dolichyl diphosphate + (Glc)3 (GlcNAc)2 (Man)9 (Asn)1. Protein asparagine + G00008 <=> Dolichyl diphosphate + G00009 (R05976, EC 2.4.99.18). Catalysed by dolichyl-diphosphooligosaccharide---protein glycosyltransferase subunit 4: NFIA_056940; dolichyl-diphosphooligosaccharide---protein glycosyltransferase: NFIA_097170; dolichyl-diphosphooligosaccharide---protein glycosyltransferase subunit 1 (ribophorin I): NFIA_082510; dolichyl-diphosphooligosaccharide---protein glycosyltransferase subunit 2 (ribophorin II): NFIA_107510; dolichyl-diphosphooligosaccharide---protein glycosyltransferase subunit DAD1/OST2: NFIA_020860; dolichyl-diphosphooligosaccharide---protein glycosyltransferase subunit 3/6: NFIA_083070; dolichyl-diphosphooligosaccharide---protein glycosyltransferase subunit DDOST/WBP1: NFIA_078330.
* GDP-mannose + Dolichyl phosphate => Dolichyl phosphate D-mannose. GDP-mannose + Dolichyl phosphate <=> GDP + Dolichyl phosphate D-mannose (R01009, EC 2.4.1.83). Catalysed by dolichol-phosphate mannosyltransferase: NFIA_066870; dolichol phosphate-mannose biosynthesis regulatory protein: NFIA_021610; dolichol-phosphate mannosyltransferase subunit 3: NFIA_028800.
* Dolichyl diphosphate => Dolichyl phosphate. Dolichyl diphosphate + H2O <=> Dolichyl phosphate + Orthophosphate (R01004, EC 3.6.1.43). Catalysed by dolichyldiphosphatase: NFIA_050760.
* Polyprenol => Dolichol. Dolichol + NADP+ <=> Polyprenol + NADPH + H+ (R12299, EC 1.3.1.94). Catalysed by 3-oxo-5-alpha-steroid 4-dehydrogenase 3 / polyprenol reductase: NFIA_019290.
* ditrans,polycis-Polyprenal => Dolichal. Dolichal + NADP+ <=> ditrans,polycis-Polyprenal + NADPH + H+ (R13444, EC 1.3.1.94). Catalysed by 3-oxo-5-alpha-steroid 4-dehydrogenase 3 / polyprenol reductase: NFIA_019290.

Interactions and regulation (reference wiring, genes placed by orthology)
* Key: -> activation, -| inhibition, => induced expression, =| repressed expression, --- binding, -+- dissociation, ..> indirect effect, -/- lost interaction, ... state change.
* NFIA_052440 [MAN1B] is linked to NFIA_005830 [MAN1A_C] group (NFIA_005830 [MAN1A_C], NFIA_010860 [MAN1A_C], NFIA_058320 [MAN1A_C], NFIA_105980 [MAN1A_C]) (relation type not given)

Modules complete in this genome
* N-glycan precursor biosynthesis (M00055)
* N-glycosylation by oligosaccharyltransferase (M00072)
* N-glycan precursor trimming (M00073)
